Propanoate degradation in Acinetobacter rongchengensis

Class: Organic acid metabolism. Proteins placed by automatic annotation (unreviewed entries).

Member: aconitate hydratase (EC 4.2.1.3); 2-methylisocitrate dehydratase (EC 4.2.1.99). Genes: D7V20_10760 (A0A3A8F335)
  citrate = D-threo-isocitrate [RHEA:10336]
  (2S,3R)-3-hydroxybutane-1,2,3-tricarboxylate = 2-methyl-cis-aconitate + H2O [RHEA:17941]
Member: methylisocitrate lyase (EC 4.1.3.30). Genes: prpB (D7V20_06965, A0A3A8EX39)
  (2S,3R)-3-hydroxybutane-1,2,3-tricarboxylate = pyruvate + succinate [RHEA:16809]
